ABC transporters - Engelhardtia mirabilis
KEGG pathway pbap02010
Organism: Engelhardtia mirabilis (Prokaryotes > Bacteria > Planctomycetota > Engelhardtia)
The steps and any description are KEGG's general ones. This genome's genes are matched to them by orthology.
Only part of this genome's gene assignments is listed here.
Class: Environmental Information Processing > Membrane transport

[Interactions and regulation (reference wiring, genes placed by orthology)]
* Key: -> activation, -| inhibition, => induced expression, =| repressed expression, --- binding, -+- dissociation, ..> indirect effect, -/- lost interaction, ... state change.
* Orthophosphate is linked to the complex of pstA + pstC + pstS (relation type not given)
* Orthophosphoric monoester is linked to the complex of glnQ + phnE_1/phnE_2 + phnD (relation type not given)
* Lipopolysaccharide is linked to tagG_1/tagG_2 (relation type not given)
* Teichoic acid is linked to tagH_1/tagH_2 (relation type not given)
* Sodium cation is linked to ybhF_2 (relation type not given)
* Fe3+ is linked to the complex of modB_1 + fbpA (relation type not given)
* Molybdate is linked to modA (relation type not given)
* Lipoprotein is linked to lolC_2 (relation type not given)
* Lipopolysaccharide is linked to lptB_1 (relation type not given)
* Maltose/Maltodextrin is linked to ugpC (relation type not given)
* Betaine/Choline/L-Proline is linked to the complex of opuCA + opuCC (relation type not given)
* Galactose oligosaccharide/Cyclomaltodextrin/Maltodextrin is linked to ugpC (relation type not given)
* Melibiose/Raffinose/Isomaltotriose is linked to ugpC (relation type not given)
* Mannitol/D-Sorbitol is linked to ugpC (relation type not given)
* Sucrose/Maltose/alpha,alpha-Trehalose is linked to ugpC (relation type not given)
* Oligopeptide is linked to the complex of oppF_1 + oppD_1 + oppB + oppA (relation type not given)
* Cellobiose is linked to ugpC (relation type not given)
* alpha-1,5-L-Arabinobiose/alpha-1,5-L-Arabinotriose/alpha-1,5-L-Arabinotetraose is linked to ugpC (relation type not given)
* Chitobiose is linked to ugpC (relation type not given)
* Phospholipid is linked to the complex of metN2/mlaF + mlaE_1/mlaE_2 (relation type not given)
* Manganese is linked to znuC (relation type not given)
* Coelichelin/Fe-enterobactin is linked to yusV (relation type not given)
* D-Glucose/D-Mannose is linked to ugpC (relation type not given)
* Zinc cation is linked to the complex of znuB + znuA (relation type not given)

[Genes]
* modB_1 (Pla133_29810): iron(III) transport system permease protein [K02011]
* fbpA (Pla133_29800): iron(III) transport system substrate-binding protein [K02012]
* modA (Pla133_32120): molybdate transport system substrate-binding protein [K02020]
* pstC (Pla133_50400): phosphate transport system permease protein [K02037]
* pstA (Pla133_50390): phosphate transport system permease protein [K02038]
* pstS (Pla133_50410): phosphate transport system substrate-binding protein [K02040]
* glnQ (Pla133_36760): phosphonate transport system ATP-binding protein [K02041; EC 7.3.2.2]
* phnE_1 (Pla133_36770): phosphonate transport system permease protein [K02042]
* phnE_2 (Pla133_36780): phosphonate transport system permease protein [K02042]
* phnD (Pla133_36750): phosphonate transport system substrate-binding protein [K02044]
* metN2 (Pla133_29040): phospholipid/cholesterol/gamma-HCH transport system ATP-binding protein [K02065]
* mlaF (Pla133_39780): phospholipid/cholesterol/gamma-HCH transport system ATP-binding protein [K02065]
* mlaE_1 (Pla133_29050): phospholipid/cholesterol/gamma-HCH transport system permease protein [K02066]
* mlaE_2 (Pla133_39770): phospholipid/cholesterol/gamma-HCH transport system permease protein [K02066]
* opuCC (Pla133_45390): osmoprotectant transport system substrate-binding protein [K05845]
* opuCA (Pla133_45400): osmoprotectant transport system ATP-binding protein [K05847; EC 7.6.2.9]
* lptB_1 (Pla133_07870): lipopolysaccharide export system ATP-binding protein [K06861; EC 7.5.2.5]
* tagG_1 (Pla133_17650): homopolymeric O-antigen transport system permease protein [K09690]
* tagG_2 (Pla133_23530): homopolymeric O-antigen transport system permease protein [K09690]
* tagH_1 (Pla133_17660): teichoic acid transport system ATP-binding protein [K09693; EC 7.5.2.4]
* tagH_2 (Pla133_23540): teichoic acid transport system ATP-binding protein [K09693; EC 7.5.2.4]
* ybhF_2 (Pla133_26970): sodium transport system ATP-binding protein [K09697; EC 7.2.2.4]
* lolC_2 (Pla133_23300): lipoprotein-releasing system permease protein [K09808]
* znuA (Pla133_26790): zinc transport system substrate-binding protein [K09815]
* znuB (Pla133_42760): zinc transport system permease protein [K09816]
* ugpC (Pla133_29720): multiple sugar transport system ATP-binding protein [K10112; EC 7.5.2.-]
* oppF_1 (Pla133_17260): oligopeptide transport system ATP-binding protein [K10823]
* oppA (Pla133_17300): oligopeptide transport system substrate-binding protein [K15580]
* oppB (Pla133_17290): oligopeptide transport system permease protein [K15581]
* oppD_1 (Pla133_17270): oligopeptide transport system ATP-binding protein [K15583]
* yheI (Pla133_46230): ATP-binding cassette, subfamily B, multidrug efflux pump [K18889]
* Pla133_37110: ABC-2 family transporter protein [K19341]
* znuC (Pla133_42770): manganese transport system ATP-binding protein [K19973; EC 7.2.2.5]
* yusV (Pla133_35610): iron-siderophore transport system ATP-binding protein [K23188; EC 7.2.2.17, 7.2.2.-]
